One subsystem of fwgem Scytosiphon promiscuus MALE, a genome-scale metabolic model of Scytosiphon promiscuus: 9 reactions and 22 genes.

1. acyl-CoA:glycerone-phosphate O-acyltransferase
   a long-chain fatty acyl-CoA + glycerone phosphate → a 1-long-chain acyl-glycerone 3-phosphate + CoA  (cytosol)
   Genes: (S_promiscuus_M_contig30_9614_1) or (S_promiscuus_M_contig50_15049_1) or (S_promiscuus_M_contig46_13896_1)

2. 1-acyl-glycerone-3-phosphate:long-chain-alcohol O-3-phospho-2-oxopropanyltransferase
   a 1-long-chain acyl-glycerone 3-phosphate + a long-chain fatty alcohol → a 1-alkyl-glycerone 3-phosphate + a long-chain fatty acid + H+  (cytosol)
   Genes: (S_promiscuus_M_contig85_18583_1) or (S_promiscuus_M_contig85_18587_1 and S_promiscuus_M_contig85_18589_1 and S_promiscuus_M_contig31_10130_1 and S_promiscuus_M_contig85_18588_1)

3. acyl/alkyl-DHAP reductase
   a 1-alkyl-glycerone 3-phosphate + NADPH + H+ → a 1-alkyl-sn-glycerol 3-phosphate + NADP+  (cytosol)
   Genes: S_promiscuus_M_contig4_12593_1

4. ATP:choline phosphotransferase
   choline + ATP → H+ + phosphocholine + ADP  (cytosol)
   Genes: (S_promiscuus_M_contig23_6791_1) or (S_promiscuus_M_contig14_3078_1) or (S_promiscuus_M_contig10_925_1) or (S_promiscuus_M_contig16_3459_1) or (S_promiscuus_M_contig51_15134_1 and S_promiscuus_M_contig14_3078_1)

5. CTP:choline-phosphate cytidylyltransferase
   CTP + phosphocholine + H+ → CDP-choline + diphosphate  (cytosol)
   Genes: (S_promiscuus_M_contig14_2807_1) or (S_promiscuus_M_contig11_1716_1)

6. diacylglycerol cholinephosphotransferase
   a 2-acyl-1-alkyl-sn-glycerol + CDP-choline → a plasmanylcholine + CMP + H+  (cytosol)
   Genes: (S_promiscuus_M_contig20_5791_1) or (S_promiscuus_M_contig4_12414_1)

7. ATP:ethanolamine O-phosphotransferase
   ethanolamine + ATP → H+ + O-phosphoethanolamine + ADP  (cytosol)
   Genes: (S_promiscuus_M_contig23_6791_1) or (S_promiscuus_M_contig14_3078_1) or (S_promiscuus_M_contig51_15134_1) or (S_promiscuus_M_contig16_3459_1) or (S_promiscuus_M_contig10_925_1) or (S_promiscuus_M_contig51_15134_1 and S_promiscuus_M_contig14_3078_1)

8. CTP:ethanolamine-phosphate cytidylyltransferase
   H+ + O-phosphoethanolamine + CTP → CDP-ethanolamine + diphosphate  (cytosol)
   Genes: S_promiscuus_M_contig24_6931_1

9. ethanolaminephosphotransferase
   CDP-ethanolamine + a 2-acyl-1-alkyl-sn-glycerol → CMP + H+ + a plasmanylethanolamine  (cytosol)
   Genes: (S_promiscuus_M_contig2_4990_1) or (S_promiscuus_M_contig21_6177_1) or (S_promiscuus_M_contig46_13830_1)

Subsystem: plasmalogen biosynthesis I (aerobic)